One subsystem of AGORA2 Clostridium polysaccharolyticum DSM 1801, a genome-scale metabolic model of Clostridium polysaccharolyticum DSM 1801, version 2.01: 5 reactions and 4 genes.

- Water + N6-Acetyl-LL-2,6-diaminoheptanedioate ⇌ LL-2,6-Diaminoheptanedioate + Acetate in the cytosol. N-acetyl-L,L-diaminopimelate deacetylase (EC 3.5.1.47), encoded by BMY85_RS02820.
- LL-2,6-Diaminoheptanedioate ⇌ meso-2,6-Diaminoheptanedioate in the cytosol. diaminopimelate epimerase (EC 5.1.1.7), encoded by BMY85_RS00165.
- meso-2,6-Diaminoheptanedioate + proton → Carbon dioxide + L-lysine in the cytosol. diaminopimelate decarboxylase (EC 4.1.1.20), encoded by BMY85_RS08640.
- proton + L-lysine → 1,5-Diaminopentane + Carbon dioxide in the cytosol. lysine decarboxylase (EC 4.1.1.18), encoded by BMY85_RS08845.
- L-2-Amino-6-oxopimelate → Water + proton + 2,3,4,5-Tetrahydrodipicolinate in the cytosol. L-2-Amino-6-oxopimelate conversion to 2,3,4,5-Tetrahydrodipicolinate (spontaneous), no gene assigned.

Subsystem: Lysine metabolism